# Redox homeostasis > thiol-based redox regulation > thioredoxin activities > plastidial thioredoxin (CDSP32)

Organism: Hordeum vulgare
Source: MapMan bin assignment (PLAZA 5.0)

Genes assigned to this bin (1):
- Horvu_MOREX_6H01G555900

Identifier: 10.4.3.10
Parent bin: Redox homeostasis > thiol-based redox regulation > thioredoxin activities
